MapMan bin: Protein homeostasis > ubiquitin-proteasome system > 26S proteasome > 20S core particle > alpha-type components > component alpha type-5
Species: Solanum lycopersicum
Database: MapMan bin assignment (PLAZA 5.0)
Identifier: 19.2.5.1.1.5
Parent bin: Protein homeostasis > ubiquitin-proteasome system > 26S proteasome > 20S core particle > alpha-type components

Genes assigned to this bin (2):
- LOC101247093 (proteasome subunit alpha type-5)
- LOC101266742 (proteasome subunit alpha type-5)
